One CAZy family.
Activities in Family: : Pectate lyase (EC 4.2.2.2);
Activities in Sub Family: No known activity in this subfamily.
Mechanism: b-elimination
3D Structure Status: ( α / α ) 3 barrel

Name of this entry: Polysaccharide Lyase family PL10_3.